# Cytoskeleton organisation > microfilament network > actin polymerisation > formin actin filament elongation factor activities > group-I formin

Organism: Cenchrus purpureus
Source: MapMan bin assignment (PLAZA 5.0)

Genes assigned to this bin (25):
GWHGAORA002118, GWHGAORA002220, GWHGAORA006422, GWHGAORA006738, GWHGAORA007544, GWHGAORA015438, GWHGAORA017762, GWHGAORA017775, GWHGAORA022704, GWHGAORA025209, GWHGAORA026648, GWHGAORA029919, GWHGAORA030572, GWHGAORA030583, GWHGAORA036436, GWHGAORA039753, GWHGAORA045819, GWHGAORA048260, GWHGAORA049049, GWHGAORA049404, GWHGAORA054978, GWHGAORA058406, GWHGAORA060683, GWHGAORA061910, GWHGAORA064063

Identifier: 20.2.2.6.1
Parent bin: Cytoskeleton organisation > microfilament network > actin polymerisation > formin actin filament elongation factor activities
